Organism: Candidatus Sulfidibacterium hydrothermale, genome GCF_020149915.1 (Bacteroidota); 4 of 4 orthologous groups of one pathway present.

- SerA, Phosphoglycerate dehydrogenase (COG0111; EC 1.1.1.95): LA303_RS07385 (WP_240524648.1, 306 aa), LA303_RS10605 (WP_240525374.1, 322 aa)
  (2R)-3-phosphoglycerate + NAD(+) = 3-phosphooxypyruvate + NADH + H(+)
- SerC, Phosphoserine aminotransferase (COG1932; EC 2.6.1.52): LA303_RS07380 (WP_240524647.1, 357 aa)
  (1) O-phospho-L-serine + 2-oxoglutarate = 3-phosphooxypyruvate + L-glutamate. (2) 4-(phosphooxy)-L-threonine + 2-oxoglutarate = (R)-3-hydroxy-2-oxo-4-phosphooxybutanoate + L-glutamate
- SerB, Phosphoserine phosphatase (COG0560; EC 3.1.3.3): LA303_RS00140 (WP_240525917.1, 408 aa)
  (1) O-phospho-L-serine + H2O = L-serine + phosphate. (2) O-phospho-D-serine + H2O = D-serine + phosphate
- GlyA, Glycine/serine hydroxymethyltransferase (COG0112; EC 2.1.2.1): LA303_RS01020 (WP_240526084.1, 426 aa)
  (6R)-5,10-methylene-5,6,7,8-tetrahydrofolate + glycine + H2O = (6S)-5,6,7,8-tetrahydrofolate + L-serine

Pathway or system: Serine biosynthesis.
